Organism: Lonicera japonica
Source: MapMan bin assignment (PLAZA 5.0)

Genes assigned to this bin (1):
- Lj7C343T5

MapMan bin: Protein biosynthesis > organelle machinery > mitochondrial ribosome > large ribosomal subunit proteome > component mtRPL14
Identifier: 17.7.1.1.13
Parent bin: Protein biosynthesis > organelle machinery > mitochondrial ribosome > large ribosomal subunit proteome
